Isoprenoid biosynthesis in Thermococcus kodakarensis KOD1

Genome GCF_000009965.1 (Euryarchaeota); 7 of 18 orthologous groups present.

- GldA, Glycerol dehydrogenase (COG0371; EC 1.1.1.6): TK_RS03905 (WP_011249740.1, 351 aa)
  glycerol + NAD(+) = dihydroxyacetone + NADH + H(+)
- PksG, 3-hydroxy-3-methylglutaryl CoA synthase (COG3425; EC 2.3.3.10): TK_RS00890 (WP_011249136.1, 350 aa)
  acetoacetyl-CoA + acetyl-CoA + H2O = (3S)-3-hydroxy-3-methylglutaryl-CoA + CoA + H(+)
- HMG1, Hydroxymethylglutaryl-CoA reductase (COG1257; EC 1.1.1.34): TK_RS04510 (WP_011249865.1, 408 aa)
  (R)-mevalonate + 2 NADP(+) + CoA = (3S)-3-hydroxy-3-methylglutaryl-CoA + 2 NADPH + 2 H(+)
- ERG12, Mevalonate kinase (COG1577; EC 2.7.1.36): TK_RS07335 (WP_011250425.1, 337 aa)
  (R)-mevalonate + ATP = (R)-5-phosphomevalonate + ADP + H(+)
- LldD, Isopentenyl-diphosphate delta-isomerase (COG1304; EC 5.3.3.2): TK_RS07315 (WP_011250421.1, 374 aa)
  isopentenyl diphosphate = dimethylallyl diphosphate
- IspA, Geranylgeranyl pyrophosphate synthase (COG0142; EC 2.5.1.10): TK_RS07305 (WP_011250419.1, 343 aa)
  isopentenyl diphosphate + (2E)-geranyl diphosphate = (2E,6E)-farnesyl diphosphate + diphosphate
- IspD, 2-C-methyl-D-erythritol 4-phosphate cytidylyltransferase (COG1211; EC 2.7.7.60): TK_RS08580 (WP_011250667.1, 229 aa)
  2-C-methyl-D-erythritol 4-phosphate + CTP + H(+) = 4-CDP-2-C-methyl-D-erythritol + diphosphate
Not found in this genome: GlpA (COG0578), GpsA (COG0240), DAK1 (COG2376), ERG8 (COG3890), MVD1 (COG3407), Idi (COG1443), Dxr (COG0743), IspE (COG1947), IspF (COG0245), IspG (COG0821), IspH (COG0761)
